FMN biosynthesis in Georhizobium profundi

Class: Cofactor biosynthesis. Proteins placed by automatic annotation (unreviewed entries).

Sub-pathway: FMN from riboflavin (ATP route)
Step 1 of 1: riboflavin kinase (EC 2.7.1.26); FAD synthase (EC 2.7.7.2). Genes: D5400_18955 (A0A3Q8XT81)
  riboflavin + ATP = FMN + ADP + H(+) [RHEA:14357]
  FMN + ATP + H(+) = FAD + diphosphate [RHEA:17237]
